scopoletin biosynthesis

Organism: Oryza nivara
Source: OnivaraCyc enzyme list, placed on PMN pathways by enzyme name (computationally predicted pathway/genome database)

Reaction steps:
1. S-adenosyl-L-methionine + (E)-caffeoyl-CoA => H+ + feruloyl-CoA + S-adenosyl-L-homocysteine (EC 2.1.1.104; CAFFEOYL-COA-O-METHYLTRANSFERASE-RXN)
   enzyme: caffeoyl-CoA O-methyltransferase, encoded by ONIVA06G05580, ONIVA09G14750, ONIVA08G21340, ONIVA08G21360, ONIVA08G03120
2. feruloyl-CoA + 2-oxoglutarate + dioxygen => 6'-hydroxyferuloyl-CoA + succinate + CO2 (EC 1.14.11; RXN-12349)
   no enzyme is linked to this step in the database
3. 6'-hydroxyferuloyl-CoA => scopoletin + coenzyme A (RXN-12350; spontaneous)

Genes (5): ONIVA06G05580, ONIVA09G14750, ONIVA08G21340, ONIVA08G21360, ONIVA08G03120

Identifier: PWY-6792
Pathway class: Coumarins Biosynthesis
Linked pathways: (E)-caffeoyl-CoA -> phenylpropanoid biosynthesis
Evidence in the reference record: experimental
References: PMID 18547395

Summary (from the reference record of this pathway):
Scopoletin (7-hydroxy-6-methoxy coumarin) is a hydroxycoumarin. It is found in a number of plant species including Arabidopsis, cassava, sweet potato, sunflower, cotton and tobacco [PMID 19004461, 18547395]. Scopoletin is thought to be involved in plant defense responses. In tobacco, accumulation of scopoletin was shown to strongly correlate with tobacco mosaic virus-induced localized acquired resistance [PMID 12060240]. Scopoletin was indicated to have many pharmacological effects as well, such as antidepressant [PMID 20599906], anti-arthritic [PMID 21078410], anti-gastro-esophageal inflammatory [PMID 21163341], potential in ameliorate insulin resistance [PMID 20886413], and potential in treatment of hypertriglyceridemia [PMID 17786283]. In addition, it was also shown to have antitermite activity [PMID 20563628]. The biosynthesis pathway leading to scopoletin in plants is still largely unclear. Genetic and biochemical evidence in Arabidopsis supports that, in this plant, scopoletin is derived from feruloyl-CoA, not ferulate [PMID 18547395] as previously thought. A 2-oxoglutarate-dependent dioxygenase is responsible for the ortho-hydroxylation of feruloyl-CoA, an important branch point from lignin biosynthesis. Ortho-hydroxylation of the feruloyl-CoA aromatic ring is followed by trans-cis isomerization of the side chain, and subsequent lactonization to close the ring and yield scopoletin. The mechanism of the E-Z isomerization step in the biosynthesis of coumarins varies between genera or even species, for being either light-dependent photoisomerization or light-independent enzyme catalyzed isomerization [PMID 19004461]. It is not clear what mechanism is involved in the above depicted scopoletin biosynthesis pathway in Arabidopsis.
